xyloglucan biosynthesis

Organism: Phaseolus vulgaris
Source: CommonbeanCyc enzyme list, placed on PMN pathways by enzyme name (computationally predicted pathway/genome database)

Identifier: PWY-5936
Pathway class: Polysaccharide Biosynthesis
Evidence in the reference record: experimental
References: PMID 17011813, 12837954, 12032363

Summary (from the reference record of this pathway):
General Background Xyloglucan is the major component of the hemicellulose in cell walls of dicotyledon type I and non-graminaceous monocotyledons plants. It also exists in some seeds of trees growing in the tropical zone. Xyloglucan interacts with cellulose microfibrils via hydrogen bonds to form a structural network that is assumed to play a key role in cell wall integrity. Cross-linking between the xyloglucan chains is a major factor in the stability of the resulting three-dimensional matrix. Xyloglucan has a backbone of β-1,4-linked glucose residues, most of which are substituted in C-6 by α-D-xylosyl residues [PMID 8252539]. Some of the xylosyl residues are further substituted by (1,2)-β-D-galactosyl residues, and some of the galactosyl residues are capped by (1,2)-α-L-fucose [PMID 12837954, 17011813]. A common terminology uses G for basic non-substituted glucosyl units within a xylosylglycan, X for glucose residues substituted by α-D-xylose, L for glucose residues substituted by α-D-xylose and β-D-galactose, and F for glucose residues substituted by α-D-xylose, β-D-galactose and α-L-fucose. Fucosyl residues are typically absent from seed xyloglucans but present on the xyloglucans in the vegatative portions of the same plant. Most xylosylglucans consist of repeating heptasaccharide XXXG units. The average molecular weight of xyloglucan is more than 50 000. About This Pathway The biosynthesis of xyloglucan is still not well understood. It is well established that xyloglucan is assembled within Golgi stacks and transported in Golgi-derived vesicles to the cell wall. The glucan synthase that is involved in xyloglucan synthesis is likely encoded by AT3G28180 gene, characterized from Nasturtium and Arabidopsis [PMID 17488821]. Three xyloglucan 6-xylosyltransferase enzymes that catalyze the transfer of xylose from UDP-α-D-xylose onto β(1,4)-linked glucan chains have been reported from Arabidopsis thaliana [PMID 12032363, 16982611, 18557833]. Two of the enzymes (AT3G62720 and AT4G02500) were shown to preferentially add one xylose to unsubstituted glucans at the second position from the non-reducing end. When using cellohexaose (GGGGGG), the preferred substrate, the enzymes produced mostly GGXGGG, with GGXXGG also formed after long incubations with a high substrate ratio [PMID 16982611]. While the activity of the third enzyme, AT1G74380, has not been well characterized, it has been shown that a mutant lacking it shows a reduced xyloglucan content [PMID 18557833]. A xyloglucan galactosyltransferase (AT2G20370) that attaches an α-L-D-galactose residue specifically to the third xylose residue within the XXXG core structure has been reported from Arabidopsis [PMID 12837954]. Other galactosyltransferases may be necessary for galactosylation of other opsitions [PMID 15020758]. Finally, the Arabidopsis xyloglucan α-1,2-fucosyltransferase (AT2G03220) that attaches an α-L-fucose residue to the third xylose residue within the XXXG core structure has been identified and characterized [PMID 11854459].

Reaction steps:
1. UDP-α-D-glucose + a 1,4-β-D-glucan => a 1,4-β-D-glucan + UDP (EC 2.4.1.168; RXN-12419)
   no enzyme is linked to this step in the database
2. a 1,4-β-D-glucan + UDP-α-D-xylose => a GXGG xylogulcan + UDP (EC 2.4.2.39; RXN-9461)
   enzyme: xyloglucan 6-xylosyltransferase, encoded by Phvul.010G024700, Phvul.009G074400, Phvul.003G188200, Phvul.009G248100, Phvul.002G009900, Phvul.001G206000, Phvul.004G019600, Phvul.008G255800, Phvul.009G102200
3. a GXGG xylogulcan + 2 UDP-α-D-xylose => an XXXG xylogulcan + 2 UDP + 2 H+ (EC 2.4.2.39; RXN-12415)
   enzyme: xyloglucan 6-xylosyltransferase, encoded by Phvul.010G024700, Phvul.009G074400, Phvul.003G188200, Phvul.009G248100, Phvul.002G009900, Phvul.001G206000, Phvul.004G019600, Phvul.008G255800, Phvul.009G102200
4. UDP-α-D-galactose + an XXXG xylogulcan => an XXLG xylogulcan + UDP (RXN-9462)
   enzyme: xyloglucan galactosyltransferase, encoded by Phvul.007G153600, Phvul.002G157100, Phvul.007G063500, Phvul.003G006800, Phvul.003G104800, Phvul.001G165332, Phvul.001G266100, Phvul.008G017900
5. UDP-α-D-galactose + an XXLG xylogulcan => an XLLG xylogulcan + UDP (RXN-12418)
   no enzyme is linked to this step in the database
6. GDP-β-L-fucose + an XLLG xylogulcan => an XLFG xylogulcan + GDP + H+ (EC 2.4.1; RXN-9463)
   no enzyme is linked to this step in the database

Genes (17): Phvul.010G024700, Phvul.009G074400, Phvul.003G188200, Phvul.009G248100, Phvul.002G009900, Phvul.001G206000, Phvul.004G019600, Phvul.008G255800, Phvul.009G102200, Phvul.007G153600, Phvul.002G157100, Phvul.007G063500, Phvul.003G006800, Phvul.003G104800, Phvul.001G165332, Phvul.001G266100, Phvul.008G017900
